Minicystis-rosea (paromita98/RECONSTRUCTION-OF-GENOME-SCALE-METABOLIC-MODEL): L-cysteine degradation III
Organism: Minicystis rosea
3 reactions and 1 gene.

reaction | equation | compartment | EC | gene rule | PMID
L-Cysteine:2-oxoglutarate aminotransferase | 2-Oxoglutarate + L-Cysteine <-> L-Glutamate + Mercaptopyruvate | cytosol | 2.6.1.1 | NZ_CP016211_1_1309306_1310451 | -
3-mercaptopyruvate:cyanide sulfurtransferase | Mercaptopyruvate + HCN <-> Pyruvate + H+ + Thiocyanate | cytosol | 2.8.1.2 | - | -
Mercaptoethanol:cyanide sulfurtransferase | HCN + Thioglycol <-> H+ + Ethanol + Thiocyanate | cytosol | 2.8.1.2 | - | -